A KEGG organism pathway
Organism: Planctopirus limnophila (Prokaryotes > Bacteria > Planctomycetota > Planctopirus)
Derived from the reference map by orthology, which does not show that the pathway is active here.

Reaction sequence 1 (genes listed for only part of it)
1) GTP => 2,5-Diamino-6-(5-phospho-D-ribosylamino)pyrimidin-4(3H)-one. GTP + 4 H2O <=> Formate + 2,5-Diamino-6-(5-phospho-D-ribosylamino)pyrimidin-4(3H)-one + 2 Orthophosphate (R00425, EC 3.5.4.25). Catalysed by 3,4-dihydroxy 2-butanone 4-phosphate synthase / GTP cyclohydrolase II: Plim_2277.
2) 2,5-Diamino-6-(5-phospho-D-ribosylamino)pyrimidin-4(3H)-one => 5-Amino-6-(5'-phosphoribosylamino)uracil. 2,5-Diamino-6-(5-phospho-D-ribosylamino)pyrimidin-4(3H)-one + H2O <=> 5-Amino-6-(5'-phosphoribosylamino)uracil + Ammonia (R03459, EC 3.5.4.26). Catalysed by diaminohydroxyphosphoribosylaminopyrimidine deaminase / 5-amino-6-(5-phosphoribosylamino)uracil reductase: Plim_3461.
3) 5-Amino-6-(5'-phosphoribosylamino)uracil => 5-Amino-6-(5'-phospho-D-ribitylamino)uracil. 5-Amino-6-(5'-phospho-D-ribitylamino)uracil + NADP+ <=> 5-Amino-6-(5'-phosphoribosylamino)uracil + NADPH + H+ (R03458, EC 1.1.1.193). Catalysed by diaminohydroxyphosphoribosylaminopyrimidine deaminase / 5-amino-6-(5-phosphoribosylamino)uracil reductase: Plim_3461.
4) 5-Amino-6-(5'-phospho-D-ribitylamino)uracil => 5-Amino-6-(1-D-ribitylamino)uracil. Reaction R07280. No gene is listed for this step.
5) New starting compound: D-Ribulose 5-phosphate => L-3,4-Dihydroxybutan-2-one 4-phosphate. D-Ribulose 5-phosphate <=> L-3,4-Dihydroxybutan-2-one 4-phosphate + Formate (R07281, EC 4.1.99.12). Catalysed by 3,4-dihydroxy 2-butanone 4-phosphate synthase / GTP cyclohydrolase II: Plim_2277.
6) 5-Amino-6-(1-D-ribitylamino)uracil + L-3,4-Dihydroxybutan-2-one 4-phosphate => 6,7-Dimethyl-8-(D-ribityl)lumazine. 5-Amino-6-(1-D-ribitylamino)uracil + L-3,4-Dihydroxybutan-2-one 4-phosphate <=> 6,7-Dimethyl-8-(D-ribityl)lumazine + 2 H2O + Orthophosphate (R04457, EC 2.5.1.78). Catalysed by 6,7-dimethyl-8-ribityllumazine synthase: Plim_3600.
7) 6,7-Dimethyl-8-(D-ribityl)lumazine => Riboflavin. 2 6,7-Dimethyl-8-(D-ribityl)lumazine <=> Riboflavin + 5-Amino-6-(1-D-ribitylamino)uracil (R00066, EC 2.5.1.9). Catalysed by riboflavin synthase: Plim_2602.
8) Riboflavin => FMN. ATP + Riboflavin <=> ADP + FMN (R00549, EC 2.7.1.26). Catalysed by riboflavin kinase / FMN adenylyltransferase: Plim_0714.
9) FMN => FAD. ATP + FMN <=> Diphosphate + FAD (R00161, EC 2.7.7.2). Catalysed by riboflavin kinase / FMN adenylyltransferase: Plim_0714.

Further reactions
Dimethylallyl phosphate + Reduced FMN => Prenylated FMNH2. Dimethylallyl phosphate + Reduced FMN <=> Prenylated FMNH2 + Orthophosphate (R11225, EC 2.5.1.129). Catalysed by flavin prenyltransferase: Plim_2148.

Name of this pathway: Riboflavin metabolism - Planctopirus limnophila
KEGG pathway plm00740
Class: Metabolism > Metabolism of cofactors and vitamins
